Glycerophospholipid metabolism in Sungouiella intermedia (part 1 of 5)
Subsystem of Candida_intermedia (sint-GEM), a genome-scale metabolic model of Sungouiella intermedia. It holds 568 reactions and 34 genes.

1. ethanolamine kinase (r_0368), EC 2.7.1.32, 2.7.1.82
   ATP + ethanolamine → ADP + H+ + O-phosphoethanolamine  (cytoplasm)
   Genes: YLR133W or Candida_intermedia@Seq_1221
   Evidence: PMID 9506987
   KEGG R01468; MetaNetX MNXR97969

2. phosphoethanolamine cytidyltransferase (r_0885), EC 2.7.7.14
   CTP + H+ + O-phosphoethanolamine → CDP-ethanolamine + diphosphate  (cytoplasm)
   Genes: YGR007W
   KEGG R02038; MetaNetX MNXR102498

3. glycerol-3-phosphate dehydrogenase (NAD) (r_0491), EC 1.1.1.8
   dihydroxyacetone phosphate + H+ + NADH → glycerol 3-phosphate + NAD  (cytoplasm)
   Genes: YOL059W or YOL059W
   Evidence: PMID 8196651
   KEGG R00842; MetaNetX MNXR99876

4. glycerophosphodiester phosphodiesterase (glycerophosphocholine) (r_0497), EC 3.1.4.46
   H2O + sn-glycero-3-phosphocholine → choline + glycerol 3-phosphate + H+  (cytoplasm)
   Genes: YPL110C or YPL110C
   Evidence: PMID 16141200
   KEGG R01030; MetaNetX MNXR100410

5. choline kinase (r_0273), EC 2.7.1.32
   ATP + choline → ADP + choline phosphate + H+  (cytoplasm)
   Genes: YLR133W
   Evidence: PMID 10329685
   KEGG R01021; MetaNetX MNXR96702

6. choline phosphate cytididyltransferase (r_0274), EC 2.7.7.15
   choline phosphate + CTP + H+ → CDP-choline + diphosphate  (cytoplasm)
   Genes: YGR202C
   KEGG R01890; MetaNetX MNXR96686

7. glycerol-3-phosphate acyltransferase (16:0), ER membrane (r_2308), EC 2.3.1.15, 2.3.1.42
   palmitoyl-CoA + glycerol 3-phosphate → CoA + 1-acyl-sn-glycerol 3-phosphate (16:0)  (endoplasmic reticulum membrane)
   Genes: YBL011W or YBL011W
   Evidence: PMID 22345606

8. 1-acyl-sn-glycerol-3-phosphate acyltransferase (1-16:0, 2-18:1), ER membrane (r_2333), EC 2.3.1.23, 2.3.1.51
   oleoyl-CoA + 1-acyl-sn-glycerol 3-phosphate (16:0) → CoA + phosphatidate (1-16:0, 2-18:1)  (endoplasmic reticulum membrane)
   Genes: YDL052C
   Evidence: PMID 22345606

9. PA phosphatase (1-16:0, 2-18:1), ER membrane (r_2345), EC 3.1.3.4
   H2O + phosphatidate (1-16:0, 2-18:1) → phosphate + diglyceride (1-16:0, 2-18:1)  (endoplasmic reticulum membrane)
   Genes: YMR165C
   Evidence: PMID 22345606

10. DAG kinase (1-16:0, 2-18:1), ER membrane (r_2516), EC 2.7.1.174
   diglyceride (1-16:0, 2-18:1) + CTP → H+ + phosphatidate (1-16:0, 2-18:1) + CDP  (endoplasmic reticulum membrane)
   Genes: YOR311C
   Evidence: PMID 22345606

11. CDP-diacylglycerol synthase (1-16:0, 2-18:1), ER membrane (r_2436), EC 2.7.7.41
   H+ + phosphatidate (1-16:0, 2-18:1) + CTP ⇌ diphosphate + CDP-diacylglycerol (1-16:0, 2-18:1)  (endoplasmic reticulum membrane)
   Genes: YBR029C
   Evidence: PMID 22345606

12. PS synthase (1-16:0, 2-18:1), ER membrane (r_2450), EC 2.7.8.8
   CDP-diacylglycerol (1-16:0, 2-18:1) + L-serine → H+ + CMP + phosphatidyl-L-serine (1-16:0, 2-18:1)  (endoplasmic reticulum membrane)
   Genes: YER026C
   Evidence: PMID 22345606

13. PI synthase (1-16:0, 2-18:1), ER membrane (r_2458), EC 2.7.8.11
   CDP-diacylglycerol (1-16:0, 2-18:1) + myo-inositol → H+ + CMP + 1-phosphatidyl-1D-myo-inositol (1-16:0, 2-18:1)  (endoplasmic reticulum membrane)
   Genes: YPR113W
   Evidence: PMID 22345606

14. ethanolaminephosphotransferase (1-16:0, 2-18:1), ER membrane (r_2524), EC 2.7.8.1, 2.7.8.2
   diglyceride (1-16:0, 2-18:1) + CDP-ethanolamine → H+ + CMP + phosphatidylethanolamine (1-16:0, 2-18:1)  (endoplasmic reticulum membrane)
   Genes: YNL130C
   Evidence: PMID 22345606

15. PE methyltransferase (1-16:0, 2-18:1), ER membrane (r_2492), EC 2.1.1.17, 2.1.1.71
   S-adenosyl-L-methionine + phosphatidylethanolamine (1-16:0, 2-18:1) → H+ + S-adenosyl-L-homocysteine + phosphatidyl-N-methylethanolamine (1-16:0, 2-18:1)  (endoplasmic reticulum membrane)
   Genes: YGR157W or YJR073C
   Evidence: PMID 22345606

16. phosphatidyl-N-methylethanolamine methyltransferase (1-16:0, 2-18:1), ER membrane (r_2500), EC 2.1.1.17, 2.1.1.71
   S-adenosyl-L-methionine + phosphatidyl-N-methylethanolamine (1-16:0, 2-18:1) → H+ + S-adenosyl-L-homocysteine + phosphatidyl-N,N-dimethylethanolamine (1-16:0, 2-18:1)  (endoplasmic reticulum membrane)
   Genes: YJR073C
   Evidence: PMID 22345606

17. phosphatidyl-N,N-dimethylethanolamine methyltransferase (1-16:0, 2-18:1), ER membrane (r_2508), EC 2.1.1.17, 2.1.1.71
   S-adenosyl-L-methionine + phosphatidyl-N,N-dimethylethanolamine (1-16:0, 2-18:1) → H+ + S-adenosyl-L-homocysteine + phosphatidylcholine (1-16:0, 2-18:1)  (endoplasmic reticulum membrane)
   Genes: YJR073C
   Evidence: PMID 22345606

18. PC phospholipase B (1-16:0, 2-18:1), ER membrane (r_3026), EC 3.1.1.5
   H2O + phosphatidylcholine (1-16:0, 2-18:1) → H+ + oleate + 1-acylglycerophosphocholine (16:0)  (endoplasmic reticulum membrane)
   Genes: YML059C
   Evidence: PMID 22345606

19. LPC phospholipase B (16:0), ER membrane (r_3030), EC 3.1.1.5
   H2O + 1-acylglycerophosphocholine (16:0) → H+ + palmitate + sn-glycero-3-phosphocholine  (endoplasmic reticulum membrane)
   Genes: YML059C
   Evidence: PMID 22345606

20. cholinephosphotransferase (1-16:0, 2-18:1), ER membrane (r_2532), EC 2.7.8.1, 2.7.8.2
   diglyceride (1-16:0, 2-18:1) + CDP-choline → H+ + CMP + phosphatidylcholine (1-16:0, 2-18:1)  (endoplasmic reticulum membrane)
   Genes: YNL130C
   Evidence: PMID 22345606

21. glycerol-3-phosphate acyltransferase (16:1), ER membrane (r_2309), EC 2.3.1.15, 2.3.1.42
   palmitoleoyl-CoA(4-) + glycerol 3-phosphate → CoA + 1-acyl-sn-glycerol 3-phosphate (16:1)  (endoplasmic reticulum membrane)
   Genes: YBL011W or YBL011W
   Evidence: PMID 22345606

22. 1-acyl-sn-glycerol-3-phosphate acyltransferase (1-16:1, 2-18:1), ER membrane (r_2335), EC 2.3.1.23, 2.3.1.51
   oleoyl-CoA + 1-acyl-sn-glycerol 3-phosphate (16:1) → CoA + phosphatidate (1-16:1, 2-18:1)  (endoplasmic reticulum membrane)
   Genes: YDL052C
   Evidence: PMID 22345606

23. PA phosphatase (1-16:1, 2-18:1), ER membrane (r_2347), EC 3.1.3.4
   H2O + phosphatidate (1-16:1, 2-18:1) → phosphate + diglyceride (1-16:1, 2-18:1)  (endoplasmic reticulum membrane)
   Genes: YMR165C
   Evidence: PMID 22345606

24. DAG kinase (1-16:1, 2-18:1), ER membrane (r_2517), EC 2.7.1.174
   diglyceride (1-16:1, 2-18:1) + CTP → H+ + phosphatidate (1-16:1, 2-18:1) + CDP  (endoplasmic reticulum membrane)
   Genes: YOR311C
   Evidence: PMID 22345606

25. CDP-diacylglycerol synthase (1-16:1, 2-18:1), ER membrane (r_2437), EC 2.7.7.41
   H+ + phosphatidate (1-16:1, 2-18:1) + CTP ⇌ diphosphate + CDP-diacylglycerol (1-16:1, 2-18:1)  (endoplasmic reticulum membrane)
   Genes: YBR029C
   Evidence: PMID 22345606

26. PS synthase (1-16:1, 2-18:1), ER membrane (r_2451), EC 2.7.8.8
   CDP-diacylglycerol (1-16:1, 2-18:1) + L-serine → H+ + CMP + phosphatidyl-L-serine (1-16:1, 2-18:1)  (endoplasmic reticulum membrane)
   Genes: YER026C
   Evidence: PMID 22345606

27. PI synthase (1-16:1, 2-18:1), ER membrane (r_2459), EC 2.7.8.11
   CDP-diacylglycerol (1-16:1, 2-18:1) + myo-inositol → H+ + CMP + 1-phosphatidyl-1D-myo-inositol (1-16:1, 2-18:1)  (endoplasmic reticulum membrane)
   Genes: YPR113W
   Evidence: PMID 22345606

28. ethanolaminephosphotransferase (1-16:1, 2-18:1), ER membrane (r_2525), EC 2.7.8.1, 2.7.8.2
   diglyceride (1-16:1, 2-18:1) + CDP-ethanolamine → H+ + CMP + phosphatidylethanolamine (1-16:1, 2-18:1)  (endoplasmic reticulum membrane)
   Genes: YNL130C
   Evidence: PMID 22345606

29. PE methyltransferase (1-16:1, 2-18:1), ER membrane (r_2493), EC 2.1.1.17, 2.1.1.71
   S-adenosyl-L-methionine + phosphatidylethanolamine (1-16:1, 2-18:1) → H+ + S-adenosyl-L-homocysteine + phosphatidyl-N-methylethanolamine (1-16:1, 2-18:1)  (endoplasmic reticulum membrane)
   Genes: YGR157W or YJR073C
   Evidence: PMID 22345606

30. phosphatidyl-N-methylethanolamine methyltransferase (1-16:1, 2-18:1), ER membrane (r_2501), EC 2.1.1.17, 2.1.1.71
   S-adenosyl-L-methionine + phosphatidyl-N-methylethanolamine (1-16:1, 2-18:1) → H+ + S-adenosyl-L-homocysteine + phosphatidyl-N,N-dimethylethanolamine (1-16:1, 2-18:1)  (endoplasmic reticulum membrane)
   Genes: YJR073C
   Evidence: PMID 22345606

31. phosphatidyl-N,N-dimethylethanolamine methyltransferase (1-16:1, 2-18:1), ER membrane (r_2509), EC 2.1.1.17, 2.1.1.71
   S-adenosyl-L-methionine + phosphatidyl-N,N-dimethylethanolamine (1-16:1, 2-18:1) → H+ + S-adenosyl-L-homocysteine + phosphatidylcholine (1-16:1, 2-18:1)  (endoplasmic reticulum membrane)
   Genes: YJR073C
   Evidence: PMID 22345606

32. PC phospholipase B (1-16:1, 2-18:1), ER membrane (r_3027), EC 3.1.1.5
   H2O + phosphatidylcholine (1-16:1, 2-18:1) → H+ + oleate + 1-acylglycerophosphocholine (16:1)  (endoplasmic reticulum membrane)
   Genes: YML059C
   Evidence: PMID 22345606

33. LPC phospholipase B (16:1), ER membrane (r_3031), EC 3.1.1.5
   H2O + 1-acylglycerophosphocholine (16:1) → H+ + palmitoleate + sn-glycero-3-phosphocholine  (endoplasmic reticulum membrane)
   Genes: YML059C
   Evidence: PMID 22345606

34. cholinephosphotransferase (1-16:1, 2-18:1), ER membrane (r_2533), EC 2.7.8.1, 2.7.8.2
   diglyceride (1-16:1, 2-18:1) + CDP-choline → H+ + CMP + phosphatidylcholine (1-16:1, 2-18:1)  (endoplasmic reticulum membrane)
   Genes: YNL130C
   Evidence: PMID 22345606

35. glycerol-3-phosphate acyltransferase (18:0), ER membrane (r_2310), EC 2.3.1.15, 2.3.1.42
   stearoyl-CoA + glycerol 3-phosphate → CoA + 1-acyl-sn-glycerol 3-phosphate (18:0)  (endoplasmic reticulum membrane)
   Genes: YBL011W or YBL011W
   Evidence: PMID 22345606

36. 1-acyl-sn-glycerol-3-phosphate acyltransferase (1-18:0, 2-18:1), ER membrane (r_2337), EC 2.3.1.23, 2.3.1.51
   oleoyl-CoA + 1-acyl-sn-glycerol 3-phosphate (18:0) → CoA + phosphatidate (1-18:0, 2-18:1)  (endoplasmic reticulum membrane)
   Genes: YDL052C
   Evidence: PMID 22345606

37. PA phosphatase (1-18:0, 2-18:1), ER membrane (r_2349), EC 3.1.3.4
   H2O + phosphatidate (1-18:0, 2-18:1) → phosphate + diglyceride (1-18:0, 2-18:1)  (endoplasmic reticulum membrane)
   Genes: YMR165C
   Evidence: PMID 22345606

38. DAG kinase (1-18:0, 2-18:1), ER membrane (r_2518), EC 2.7.1.174
   diglyceride (1-18:0, 2-18:1) + CTP → H+ + phosphatidate (1-18:0, 2-18:1) + CDP  (endoplasmic reticulum membrane)
   Genes: YOR311C
   Evidence: PMID 22345606

39. CDP-diacylglycerol synthase (1-18:0, 2-18:1), ER membrane (r_2438), EC 2.7.7.41
   H+ + phosphatidate (1-18:0, 2-18:1) + CTP ⇌ diphosphate + CDP-diacylglycerol (1-18:0, 2-18:1)  (endoplasmic reticulum membrane)
   Genes: YBR029C
   Evidence: PMID 22345606

40. PS synthase (1-18:0, 2-18:1), ER membrane (r_2452), EC 2.7.8.8
   CDP-diacylglycerol (1-18:0, 2-18:1) + L-serine → H+ + CMP + phosphatidyl-L-serine (1-18:0, 2-18:1)  (endoplasmic reticulum membrane)
   Genes: YER026C
   Evidence: PMID 22345606

41. PI synthase (1-18:0, 2-18:1), ER membrane (r_2460), EC 2.7.8.11
   CDP-diacylglycerol (1-18:0, 2-18:1) + myo-inositol → H+ + CMP + 1-phosphatidyl-1D-myo-inositol (1-18:0, 2-18:1)  (endoplasmic reticulum membrane)
   Genes: YPR113W
   Evidence: PMID 22345606

42. ethanolaminephosphotransferase (1-18:0, 2-18:1), ER membrane (r_2526), EC 2.7.8.1, 2.7.8.2
   diglyceride (1-18:0, 2-18:1) + CDP-ethanolamine → H+ + CMP + phosphatidylethanolamine (1-18:0, 2-18:1)  (endoplasmic reticulum membrane)
   Genes: YNL130C
   Evidence: PMID 22345606

43. PE methyltransferase (1-18:0, 2-18:1), ER membrane (r_2494), EC 2.1.1.17, 2.1.1.71
   S-adenosyl-L-methionine + phosphatidylethanolamine (1-18:0, 2-18:1) → H+ + S-adenosyl-L-homocysteine + phosphatidyl-N-methylethanolamine (1-18:0, 2-18:1)  (endoplasmic reticulum membrane)
   Genes: YGR157W or YJR073C
   Evidence: PMID 22345606

44. phosphatidyl-N-methylethanolamine methyltransferase (1-18:0, 2-18:1), ER membrane (r_2502), EC 2.1.1.17, 2.1.1.71
   S-adenosyl-L-methionine + phosphatidyl-N-methylethanolamine (1-18:0, 2-18:1) → H+ + S-adenosyl-L-homocysteine + phosphatidyl-N,N-dimethylethanolamine (1-18:0, 2-18:1)  (endoplasmic reticulum membrane)
   Genes: YJR073C
   Evidence: PMID 22345606

45. phosphatidyl-N,N-dimethylethanolamine methyltransferase (1-18:0, 2-18:1), ER membrane (r_2510), EC 2.1.1.17, 2.1.1.71
   S-adenosyl-L-methionine + phosphatidyl-N,N-dimethylethanolamine (1-18:0, 2-18:1) → H+ + S-adenosyl-L-homocysteine + phosphatidylcholine (1-18:0, 2-18:1)  (endoplasmic reticulum membrane)
   Genes: YJR073C
   Evidence: PMID 22345606

46. PC phospholipase B (1-18:0, 2-18:1), ER membrane (r_3028), EC 3.1.1.5
   H2O + phosphatidylcholine (1-18:0, 2-18:1) → H+ + oleate + 1-acylglycerophosphocholine (18:0)  (endoplasmic reticulum membrane)
   Genes: YML059C
   Evidence: PMID 22345606

47. LPC phospholipase B (18:0), ER membrane (r_3032), EC 3.1.1.5
   H2O + 1-acylglycerophosphocholine (18:0) → H+ + stearate + sn-glycero-3-phosphocholine  (endoplasmic reticulum membrane)
   Genes: YML059C
   Evidence: PMID 22345606

48. cholinephosphotransferase (1-18:0, 2-18:1), ER membrane (r_2534), EC 2.7.8.1, 2.7.8.2
   diglyceride (1-18:0, 2-18:1) + CDP-choline → H+ + CMP + phosphatidylcholine (1-18:0, 2-18:1)  (endoplasmic reticulum membrane)
   Genes: YNL130C
   Evidence: PMID 22345606

49. glycerol-3-phosphate acyltransferase (18:1), ER membrane (r_2311), EC 2.3.1.15, 2.3.1.42
   oleoyl-CoA + glycerol 3-phosphate → CoA + 1-acyl-sn-glycerol 3-phosphate (18:1)  (endoplasmic reticulum membrane)
   Genes: YBL011W or YBL011W
   Evidence: PMID 22345606

50. 1-acyl-sn-glycerol-3-phosphate acyltransferase (1-18:1, 2-18:1), ER membrane (r_2339), EC 2.3.1.23, 2.3.1.51
   oleoyl-CoA + 1-acyl-sn-glycerol 3-phosphate (18:1) → CoA + phosphatidate (1-18:1, 2-18:1)  (endoplasmic reticulum membrane)
   Genes: YDL052C
   Evidence: PMID 22345606

51. PA phosphatase (1-18:1, 2-18:1), ER membrane (r_2351), EC 3.1.3.4
   H2O + phosphatidate (1-18:1, 2-18:1) → phosphate + diglyceride (1-18:1, 2-18:1)  (endoplasmic reticulum membrane)
   Genes: YMR165C
   Evidence: PMID 22345606

52. DAG kinase (1-18:1, 2-18:1), ER membrane (r_2519), EC 2.7.1.174
   diglyceride (1-18:1, 2-18:1) + CTP → H+ + phosphatidate (1-18:1, 2-18:1) + CDP  (endoplasmic reticulum membrane)
   Genes: YOR311C
   Evidence: PMID 22345606

53. CDP-diacylglycerol synthase (1-18:1, 2-18:1), ER membrane (r_2439), EC 2.7.7.41
   H+ + phosphatidate (1-18:1, 2-18:1) + CTP ⇌ diphosphate + CDP-diacylglycerol (1-18:1, 2-18:1)  (endoplasmic reticulum membrane)
   Genes: YBR029C
   Evidence: PMID 22345606

54. PS synthase (1-18:1, 2-18:1), ER membrane (r_2453), EC 2.7.8.8
   CDP-diacylglycerol (1-18:1, 2-18:1) + L-serine → H+ + CMP + phosphatidyl-L-serine (1-18:1, 2-18:1)  (endoplasmic reticulum membrane)
   Genes: YER026C
   Evidence: PMID 22345606

55. PI synthase (1-18:1, 2-18:1), ER membrane (r_2461), EC 2.7.8.11
   CDP-diacylglycerol (1-18:1, 2-18:1) + myo-inositol → H+ + CMP + 1-phosphatidyl-1D-myo-inositol (1-18:1, 2-18:1)  (endoplasmic reticulum membrane)
   Genes: YPR113W
   Evidence: PMID 22345606

56. ethanolaminephosphotransferase (1-18:1, 2-18:1), ER membrane (r_2527), EC 2.7.8.1, 2.7.8.2
   diglyceride (1-18:1, 2-18:1) + CDP-ethanolamine → H+ + CMP + phosphatidylethanolamine (1-18:1, 2-18:1)  (endoplasmic reticulum membrane)
   Genes: YNL130C
   Evidence: PMID 22345606

57. PE methyltransferase (1-18:1, 2-18:1), ER membrane (r_2495), EC 2.1.1.17, 2.1.1.71
   S-adenosyl-L-methionine + phosphatidylethanolamine (1-18:1, 2-18:1) → H+ + S-adenosyl-L-homocysteine + phosphatidyl-N-methylethanolamine (1-18:1, 2-18:1)  (endoplasmic reticulum membrane)
   Genes: YGR157W or YJR073C
   Evidence: PMID 22345606

58. phosphatidyl-N-methylethanolamine methyltransferase (1-18:1, 2-18:1), ER membrane (r_2503), EC 2.1.1.17, 2.1.1.71
   S-adenosyl-L-methionine + phosphatidyl-N-methylethanolamine (1-18:1, 2-18:1) → H+ + S-adenosyl-L-homocysteine + phosphatidyl-N,N-dimethylethanolamine (1-18:1, 2-18:1)  (endoplasmic reticulum membrane)
   Genes: YJR073C
   Evidence: PMID 22345606

59. phosphatidyl-N,N-dimethylethanolamine methyltransferase (1-18:1, 2-18:1), ER membrane (r_2511), EC 2.1.1.17, 2.1.1.71
   S-adenosyl-L-methionine + phosphatidyl-N,N-dimethylethanolamine (1-18:1, 2-18:1) → H+ + S-adenosyl-L-homocysteine + phosphatidylcholine (1-18:1, 2-18:1)  (endoplasmic reticulum membrane)
   Genes: YJR073C
   Evidence: PMID 22345606

60. PC phospholipase B (1-18:1, 2-18:1), ER membrane (r_3029), EC 3.1.1.5
   H2O + phosphatidylcholine (1-18:1, 2-18:1) → H+ + oleate + 1-acylglycerophosphocholine (18:1)  (endoplasmic reticulum membrane)
   Genes: YML059C
   Evidence: PMID 22345606

61. LPC phospholipase B (18:1), ER membrane (r_3033), EC 3.1.1.5
   H2O + 1-acylglycerophosphocholine (18:1) → H+ + oleate + sn-glycero-3-phosphocholine  (endoplasmic reticulum membrane)
   Genes: YML059C
   Evidence: PMID 22345606

62. cholinephosphotransferase (1-18:1, 2-18:1), ER membrane (r_2535), EC 2.7.8.1, 2.7.8.2
   diglyceride (1-18:1, 2-18:1) + CDP-choline → H+ + CMP + phosphatidylcholine (1-18:1, 2-18:1)  (endoplasmic reticulum membrane)
   Genes: YNL130C
   Evidence: PMID 22345606

63. dihydroxyacetone phosphate acyltransferase (16:0), ER membrane (r_2312), EC 2.3.1.15, 2.3.1.42
   palmitoyl-CoA + dihydroxyacetone phosphate → CoA + acylglycerone phosphate (16:0)  (endoplasmic reticulum membrane)
   Genes: YBL011W or YBL011W
   Evidence: PMID 22345606

64. acyl dhap reductase (16:0), ER membrane (r_2324), EC 1.1.1.101
   H+ + NADPH + acylglycerone phosphate (16:0) → NADP(+) + 1-acyl-sn-glycerol 3-phosphate (16:0)  (endoplasmic reticulum membrane)
   Genes: YIL124W
   Evidence: PMID 22345606

65. dihydroxyacetone phosphate acyltransferase (16:1), ER membrane (r_2313), EC 2.3.1.15, 2.3.1.42
   palmitoleoyl-CoA(4-) + dihydroxyacetone phosphate → CoA + acylglycerone phosphate (16:1)  (endoplasmic reticulum membrane)
   Genes: YBL011W or YBL011W
   Evidence: PMID 22345606

66. acyl dhap reductase (16:1), ER membrane (r_2325), EC 1.1.1.101
   H+ + NADPH + acylglycerone phosphate (16:1) → NADP(+) + 1-acyl-sn-glycerol 3-phosphate (16:1)  (endoplasmic reticulum membrane)
   Genes: YIL124W
   Evidence: PMID 22345606

67. dihydroxyacetone phosphate acyltransferase (18:0), ER membrane (r_2314), EC 2.3.1.15, 2.3.1.42
   stearoyl-CoA + dihydroxyacetone phosphate → CoA + acylglycerone phosphate (18:0)  (endoplasmic reticulum membrane)
   Genes: YBL011W or YBL011W
   Evidence: PMID 22345606

68. acyl dhap reductase (18:0), ER membrane (r_2326), EC 1.1.1.101
   H+ + NADPH + acylglycerone phosphate (18:0) → NADP(+) + 1-acyl-sn-glycerol 3-phosphate (18:0)  (endoplasmic reticulum membrane)
   Genes: YIL124W
   Evidence: PMID 22345606

69. dihydroxyacetone phosphate acyltransferase (18:1), ER membrane (r_2315), EC 2.3.1.15, 2.3.1.42
   oleoyl-CoA + dihydroxyacetone phosphate → CoA + acylglycerone phosphate (18:1)  (endoplasmic reticulum membrane)
   Genes: YBL011W or YBL011W
   Evidence: PMID 22345606

70. acyl dhap reductase (18:1), ER membrane (r_2327), EC 1.1.1.101
   H+ + NADPH + acylglycerone phosphate (18:1) → NADP(+) + 1-acyl-sn-glycerol 3-phosphate (18:1)  (endoplasmic reticulum membrane)
   Genes: YIL124W
   Evidence: PMID 22345606

71. glycerol-3-phosphate acyltransferase (16:0), lipid particle (r_2316), EC 2.3.1.15, 2.3.1.42
   glycerol 3-phosphate + palmitoyl-CoA → CoA + 1-acyl-sn-glycerol 3-phosphate (16:0)  (lipid particle)
   Genes: YBL011W or YBL011W
   Evidence: PMID 22345606

72. 1-acyl-sn-glycerol-3-phosphate acyltransferase (1-16:0, 2-18:1), lipid particle (r_2340), EC 2.3.1.51, 3.1.1.3
   oleoyl-CoA + 1-acyl-sn-glycerol 3-phosphate (16:0) → CoA + phosphatidate (1-16:0, 2-18:1)  (lipid particle)
   Genes: YDL052C or YKR089C
   Evidence: PMID 22345606

73. glycerol-3-phosphate acyltransferase (16:1), lipid particle (r_2317), EC 2.3.1.15, 2.3.1.42
   glycerol 3-phosphate + palmitoleoyl-CoA(4-) → CoA + 1-acyl-sn-glycerol 3-phosphate (16:1)  (lipid particle)
   Genes: YBL011W or YBL011W
   Evidence: PMID 22345606

74. 1-acyl-sn-glycerol-3-phosphate acyltransferase (1-16:1, 2-18:1), lipid particle (r_2341), EC 2.3.1.51, 3.1.1.3
   oleoyl-CoA + 1-acyl-sn-glycerol 3-phosphate (16:1) → CoA + phosphatidate (1-16:1, 2-18:1)  (lipid particle)
   Genes: YDL052C or YKR089C
   Evidence: PMID 22345606

75. glycerol-3-phosphate acyltransferase (18:0), lipid particle (r_2318), EC 2.3.1.15, 2.3.1.42
   glycerol 3-phosphate + stearoyl-CoA → CoA + 1-acyl-sn-glycerol 3-phosphate (18:0)  (lipid particle)
   Genes: YBL011W or YBL011W
   Evidence: PMID 22345606

76. 1-acyl-sn-glycerol-3-phosphate acyltransferase (1-18:0, 2-18:1), lipid particle (r_2342), EC 2.3.1.51, 3.1.1.3
   oleoyl-CoA + 1-acyl-sn-glycerol 3-phosphate (18:0) → CoA + phosphatidate (1-18:0, 2-18:1)  (lipid particle)
   Genes: YDL052C or YKR089C
   Evidence: PMID 22345606

77. glycerol-3-phosphate acyltransferase (18:1), lipid particle (r_2319), EC 2.3.1.15, 2.3.1.42
   glycerol 3-phosphate + oleoyl-CoA → CoA + 1-acyl-sn-glycerol 3-phosphate (18:1)  (lipid particle)
   Genes: YBL011W or YBL011W
   Evidence: PMID 22345606

78. 1-acyl-sn-glycerol-3-phosphate acyltransferase (1-18:1, 2-18:1), lipid particle (r_2343), EC 2.3.1.51, 3.1.1.3
   oleoyl-CoA + 1-acyl-sn-glycerol 3-phosphate (18:1) → CoA + phosphatidate (1-18:1, 2-18:1)  (lipid particle)
   Genes: YDL052C or YKR089C
   Evidence: PMID 22345606

79. dihydroxyacetone phosphate acyltransferase (16:0), lipid particle (r_2320), EC 2.3.1.15, 2.3.1.42
   dihydroxyacetone phosphate + palmitoyl-CoA → CoA + acylglycerone phosphate (16:0)  (lipid particle)
   Genes: YBL011W or YBL011W
   Evidence: PMID 22345606

80. acyl dhap reductase (16:0), lipid particle (r_2328), EC 1.1.1.101
   H+ + acylglycerone phosphate (16:0) + NADPH → 1-acyl-sn-glycerol 3-phosphate (16:0) + NADP(+)  (lipid particle)
   Genes: YIL124W
   Evidence: PMID 22345606

81. dihydroxyacetone phosphate acyltransferase (16:1), lipid particle (r_2321), EC 2.3.1.15, 2.3.1.42
   dihydroxyacetone phosphate + palmitoleoyl-CoA(4-) → CoA + acylglycerone phosphate (16:1)  (lipid particle)
   Genes: YBL011W or YBL011W
   Evidence: PMID 22345606

82. acyl dhap reductase (16:1), lipid particle (r_2329), EC 1.1.1.101
   H+ + acylglycerone phosphate (16:1) + NADPH → 1-acyl-sn-glycerol 3-phosphate (16:1) + NADP(+)  (lipid particle)
   Genes: YIL124W
   Evidence: PMID 22345606

83. dihydroxyacetone phosphate acyltransferase (18:0), lipid particle (r_2322), EC 2.3.1.15, 2.3.1.42
   dihydroxyacetone phosphate + stearoyl-CoA → CoA + acylglycerone phosphate (18:0)  (lipid particle)
   Genes: YBL011W or YBL011W
   Evidence: PMID 22345606

84. acyl dhap reductase (18:0), lipid particle (r_2330), EC 1.1.1.101
   H+ + acylglycerone phosphate (18:0) + NADPH → 1-acyl-sn-glycerol 3-phosphate (18:0) + NADP(+)  (lipid particle)
   Genes: YIL124W
   Evidence: PMID 22345606

85. dihydroxyacetone phosphate acyltransferase (18:1), lipid particle (r_2323), EC 2.3.1.15, 2.3.1.42
   dihydroxyacetone phosphate + oleoyl-CoA → CoA + acylglycerone phosphate (18:1)  (lipid particle)
   Genes: YBL011W or YBL011W
   Evidence: PMID 22345606

86. acyl dhap reductase (18:1), lipid particle (r_2331), EC 1.1.1.101
   H+ + acylglycerone phosphate (18:1) + NADPH → 1-acyl-sn-glycerol 3-phosphate (18:1) + NADP(+)  (lipid particle)
   Genes: YIL124W
   Evidence: PMID 22345606

87. CDP-diacylglycerol synthase (1-16:0, 2-16:1), mitochondrial membrane (r_2440), EC 2.7.7.41
   phosphatidate (1-16:0, 2-16:1) + CTP + H+ ⇌ diphosphate + CDP-diacylglycerol (1-16:0, 2-16:1)  (mitochondrial membrane)
   Genes: YBR029C
   Evidence: PMID 22345606

88. phosphatidylglycerolphosphate synthase (1-16:0, 2-16:1), mitochondrial membrane (r_2536), EC 2.7.8.5
   CDP-diacylglycerol (1-16:0, 2-16:1) + glycerol 3-phosphate → H+ + CMP + 3-(3-sn-phosphatidyl)-sn-glycerol 1-phosphate (1-16:0, 2-16:1)  (mitochondrial membrane)
   Genes: YCL004W
   Evidence: PMID 22345606

89. PGP phosphatase (1-16:0, 2-16:1), mitochondrial membrane (r_2542), EC 3.1.3.27
   3-(3-sn-phosphatidyl)-sn-glycerol 1-phosphate (1-16:0, 2-16:1) + H2O → phosphatidylglycerol (1-16:0, 2-16:1) + phosphate  (mitochondrial membrane)
   Genes: YHR100C
   Evidence: PMID 22345606

90. CL synthase (1-16:0, 2-16:1, 3-16:0, 4-16:1), mitochondrial membrane (r_2548), EC 2.7.8.41
   CDP-diacylglycerol (1-16:0, 2-16:1) + phosphatidylglycerol (1-16:0, 2-16:1) → H+ + CMP + cardiolipin (1-16:0, 2-16:1, 3-16:0, 4-16:1)  (mitochondrial membrane)
   Genes: YDL142C
   Evidence: PMID 22345606

91. CL (1-16:0, 2-16:1, 3-16:0, 4-16:1) phospholipase (1-position), mitochondrial membrane (r_2584), EC 3.5.1.-
   H2O + cardiolipin (1-16:0, 2-16:1, 3-16:0, 4-16:1) → H+ + monolysocardiolipin (2-16:1, 3-16:0, 4-16:1) + palmitate  (mitochondrial membrane)
   Genes: YGR110W
   Evidence: PMID 22345606

92. MLCL (2-16:1, 3-16:0, 4-16:1):PC (1-16:0, 2-16:1) acyltransferase, mitochondrial membrane (r_2620), EC 2.3.1.23
   monolysocardiolipin (2-16:1, 3-16:0, 4-16:1) + phosphatidylcholine (1-16:0, 2-16:1) ⇌ cardiolipin (1-16:1, 2-16:1, 3-16:0, 4-16:1) + 1-acylglycerophosphocholine (16:0)  (mitochondrial membrane)
   Genes: YPR140W
   Evidence: PMID 22345606

93. CL (1-16:1, 2-16:1, 3-16:0, 4-16:1) phospholipase (3-position), mitochondrial membrane (r_2605), EC 3.5.1.-
   H2O + cardiolipin (1-16:1, 2-16:1, 3-16:0, 4-16:1) → H+ + palmitate + monolysocardiolipin (1-16:1, 2-16:1, 4-16:1)  (mitochondrial membrane)
   Genes: YGR110W
   Evidence: PMID 22345606

94. MLCL (1-16:1, 2-16:1, 4-16:1):PC (1-16:0, 2-16:1) acyltransferase, mitochondrial membrane (r_2732), EC 2.3.1.23
   monolysocardiolipin (1-16:1, 2-16:1, 4-16:1) + phosphatidylcholine (1-16:0, 2-16:1) ⇌ cardiolipin (1-16:1, 2-16:1, 3-16:1, 4-16:1) + 1-acylglycerophosphocholine (16:0)  (mitochondrial membrane)
   Genes: YPR140W
   Evidence: PMID 22345606

95. MLCL (2-16:1, 3-16:1, 4-16:1):PC (1-16:0, 2-16:1) acyltransferase, mitochondrial membrane (r_2628), EC 2.3.1.23
   monolysocardiolipin (2-16:1, 3-16:1, 4-16:1) + phosphatidylcholine (1-16:0, 2-16:1) ⇌ cardiolipin (1-16:1, 2-16:1, 3-16:1, 4-16:1) + 1-acylglycerophosphocholine (16:0)  (mitochondrial membrane)
   Genes: YPR140W
   Evidence: PMID 22345606

96. MLCL (2-16:1, 3-16:1, 4-16:1):PC (1-16:1, 2-16:1) acyltransferase, mitochondrial membrane (r_2629), EC 2.3.1.23
   monolysocardiolipin (2-16:1, 3-16:1, 4-16:1) + phosphatidylcholine (1-16:1, 2-16:1) ⇌ cardiolipin (1-16:1, 2-16:1, 3-16:1, 4-16:1) + 1-acylglycerophosphocholine (16:1)  (mitochondrial membrane)
   Genes: YPR140W
   Evidence: PMID 22345606

97. MLCL (2-16:1, 3-16:1, 4-16:1):PC (1-18:0, 2-16:1) acyltransferase, mitochondrial membrane (r_2630), EC 2.3.1.23
   monolysocardiolipin (2-16:1, 3-16:1, 4-16:1) + phosphatidylcholine (1-18:0, 2-16:1) ⇌ cardiolipin (1-16:1, 2-16:1, 3-16:1, 4-16:1) + 1-acylglycerophosphocholine (18:0)  (mitochondrial membrane)
   Genes: YPR140W
   Evidence: PMID 22345606

98. MLCL (2-16:1, 3-16:1, 4-16:1):PC (1-18:1, 2-16:1) acyltransferase, mitochondrial membrane (r_2631), EC 2.3.1.23
   monolysocardiolipin (2-16:1, 3-16:1, 4-16:1) + phosphatidylcholine (1-18:1, 2-16:1) ⇌ cardiolipin (1-16:1, 2-16:1, 3-16:1, 4-16:1) + 1-acylglycerophosphocholine (18:1)  (mitochondrial membrane)
   Genes: YPR140W
   Evidence: PMID 22345606

99. MLCL (1-16:1, 2-16:1, 4-16:1):PC (1-16:1, 2-16:1) acyltransferase, mitochondrial membrane (r_2733), EC 2.3.1.23
   monolysocardiolipin (1-16:1, 2-16:1, 4-16:1) + phosphatidylcholine (1-16:1, 2-16:1) ⇌ cardiolipin (1-16:1, 2-16:1, 3-16:1, 4-16:1) + 1-acylglycerophosphocholine (16:1)  (mitochondrial membrane)
   Genes: YPR140W
   Evidence: PMID 22345606

100. MLCL (1-16:1, 2-16:1, 4-16:1):PC (1-18:0, 2-16:1) acyltransferase, mitochondrial membrane (r_2734), EC 2.3.1.23
   monolysocardiolipin (1-16:1, 2-16:1, 4-16:1) + phosphatidylcholine (1-18:0, 2-16:1) ⇌ cardiolipin (1-16:1, 2-16:1, 3-16:1, 4-16:1) + 1-acylglycerophosphocholine (18:0)  (mitochondrial membrane)
   Genes: YPR140W
   Evidence: PMID 22345606

101. MLCL (1-16:1, 2-16:1, 4-16:1):PC (1-18:1, 2-16:1) acyltransferase, mitochondrial membrane (r_2735), EC 2.3.1.23
   monolysocardiolipin (1-16:1, 2-16:1, 4-16:1) + phosphatidylcholine (1-18:1, 2-16:1) ⇌ cardiolipin (1-16:1, 2-16:1, 3-16:1, 4-16:1) + 1-acylglycerophosphocholine (18:1)  (mitochondrial membrane)
   Genes: YPR140W
   Evidence: PMID 22345606

102. MLCL (2-16:1, 3-16:0, 4-16:1):PC (1-18:1, 2-16:1) acyltransferase, mitochondrial membrane (r_2623), EC 2.3.1.23
   monolysocardiolipin (2-16:1, 3-16:0, 4-16:1) + phosphatidylcholine (1-18:1, 2-16:1) ⇌ cardiolipin (1-16:1, 2-16:1, 3-16:0, 4-16:1) + 1-acylglycerophosphocholine (18:1)  (mitochondrial membrane)
   Genes: YPR140W
   Evidence: PMID 22345606

103. MLCL (2-16:1, 3-16:0, 4-16:1):PC (1-16:1, 2-16:1) acyltransferase, mitochondrial membrane (r_2621), EC 2.3.1.23
   monolysocardiolipin (2-16:1, 3-16:0, 4-16:1) + phosphatidylcholine (1-16:1, 2-16:1) ⇌ cardiolipin (1-16:1, 2-16:1, 3-16:0, 4-16:1) + 1-acylglycerophosphocholine (16:1)  (mitochondrial membrane)
   Genes: YPR140W
   Evidence: PMID 22345606

104. MLCL (2-16:1, 3-16:0, 4-16:1):PC (1-18:0, 2-16:1) acyltransferase, mitochondrial membrane (r_2622), EC 2.3.1.23
   monolysocardiolipin (2-16:1, 3-16:0, 4-16:1) + phosphatidylcholine (1-18:0, 2-16:1) ⇌ cardiolipin (1-16:1, 2-16:1, 3-16:0, 4-16:1) + 1-acylglycerophosphocholine (18:0)  (mitochondrial membrane)
   Genes: YPR140W
   Evidence: PMID 22345606

105. MLCL (2-16:1, 3-16:0, 4-16:1):PC (1-18:0, 2-18:1) acyltransferase, mitochondrial membrane (r_2626), EC 2.3.1.23
   monolysocardiolipin (2-16:1, 3-16:0, 4-16:1) + phosphatidylcholine (1-18:0, 2-18:1) ⇌ cardiolipin (1-18:1, 2-16:1, 3-16:0, 4-16:1) + 1-acylglycerophosphocholine (18:0)  (mitochondrial membrane)
   Genes: YPR140W
   Evidence: PMID 22345606

106. CL (1-18:1, 2-16:1, 3-16:0, 4-16:1) phospholipase (3-position), mitochondrial membrane (r_2611), EC 3.5.1.-
   H2O + cardiolipin (1-18:1, 2-16:1, 3-16:0, 4-16:1) → H+ + palmitate + monolysocardiolipin (1-18:1, 2-16:1, 4-16:1)  (mitochondrial membrane)
   Genes: YGR110W
   Evidence: PMID 22345606

107. MLCL (1-18:1, 2-16:1, 4-16:1):PC (1-16:0, 2-16:1) acyltransferase, mitochondrial membrane (r_2764), EC 2.3.1.23
   monolysocardiolipin (1-18:1, 2-16:1, 4-16:1) + phosphatidylcholine (1-16:0, 2-16:1) ⇌ cardiolipin (1-18:1, 2-16:1, 3-16:1, 4-16:1) + 1-acylglycerophosphocholine (16:0)  (mitochondrial membrane)
   Genes: YPR140W
   Evidence: PMID 22345606

108. MLCL (2-16:1, 3-16:1, 4-16:1):PC (1-16:0, 2-18:1) acyltransferase, mitochondrial membrane (r_2632), EC 2.3.1.23
   monolysocardiolipin (2-16:1, 3-16:1, 4-16:1) + phosphatidylcholine (1-16:0, 2-18:1) ⇌ cardiolipin (1-18:1, 2-16:1, 3-16:1, 4-16:1) + 1-acylglycerophosphocholine (16:0)  (mitochondrial membrane)
   Genes: YPR140W
   Evidence: PMID 22345606

109. MLCL (2-16:1, 3-16:1, 4-16:1):PC (1-16:1, 2-18:1) acyltransferase, mitochondrial membrane (r_2633), EC 2.3.1.23
   monolysocardiolipin (2-16:1, 3-16:1, 4-16:1) + phosphatidylcholine (1-16:1, 2-18:1) ⇌ cardiolipin (1-18:1, 2-16:1, 3-16:1, 4-16:1) + 1-acylglycerophosphocholine (16:1)  (mitochondrial membrane)
   Genes: YPR140W
   Evidence: PMID 22345606

110. MLCL (2-16:1, 3-16:1, 4-16:1):PC (1-18:0, 2-18:1) acyltransferase, mitochondrial membrane (r_2634), EC 2.3.1.23
   monolysocardiolipin (2-16:1, 3-16:1, 4-16:1) + phosphatidylcholine (1-18:0, 2-18:1) ⇌ cardiolipin (1-18:1, 2-16:1, 3-16:1, 4-16:1) + 1-acylglycerophosphocholine (18:0)  (mitochondrial membrane)
   Genes: YPR140W
   Evidence: PMID 22345606

111. MLCL (2-16:1, 3-16:1, 4-16:1):PC (1-18:1, 2-18:1) acyltransferase, mitochondrial membrane (r_2635), EC 2.3.1.23
   monolysocardiolipin (2-16:1, 3-16:1, 4-16:1) + phosphatidylcholine (1-18:1, 2-18:1) ⇌ cardiolipin (1-18:1, 2-16:1, 3-16:1, 4-16:1) + 1-acylglycerophosphocholine (18:1)  (mitochondrial membrane)
   Genes: YPR140W
   Evidence: PMID 22345606

112. MLCL (1-18:1, 2-16:1, 4-16:1):PC (1-16:1, 2-16:1) acyltransferase, mitochondrial membrane (r_2765), EC 2.3.1.23
   monolysocardiolipin (1-18:1, 2-16:1, 4-16:1) + phosphatidylcholine (1-16:1, 2-16:1) ⇌ cardiolipin (1-18:1, 2-16:1, 3-16:1, 4-16:1) + 1-acylglycerophosphocholine (16:1)  (mitochondrial membrane)
   Genes: YPR140W
   Evidence: PMID 22345606

113. MLCL (1-18:1, 2-16:1, 4-16:1):PC (1-18:0, 2-16:1) acyltransferase, mitochondrial membrane (r_2766), EC 2.3.1.23
   monolysocardiolipin (1-18:1, 2-16:1, 4-16:1) + phosphatidylcholine (1-18:0, 2-16:1) ⇌ cardiolipin (1-18:1, 2-16:1, 3-16:1, 4-16:1) + 1-acylglycerophosphocholine (18:0)  (mitochondrial membrane)
   Genes: YPR140W
   Evidence: PMID 22345606

114. MLCL (1-18:1, 2-16:1, 4-16:1):PC (1-18:1, 2-16:1) acyltransferase, mitochondrial membrane (r_2767), EC 2.3.1.23
   monolysocardiolipin (1-18:1, 2-16:1, 4-16:1) + phosphatidylcholine (1-18:1, 2-16:1) ⇌ cardiolipin (1-18:1, 2-16:1, 3-16:1, 4-16:1) + 1-acylglycerophosphocholine (18:1)  (mitochondrial membrane)
   Genes: YPR140W
   Evidence: PMID 22345606

115. MLCL (2-16:1, 3-16:0, 4-16:1):PC (1-18:1, 2-18:1) acyltransferase, mitochondrial membrane (r_2627), EC 2.3.1.23
   monolysocardiolipin (2-16:1, 3-16:0, 4-16:1) + phosphatidylcholine (1-18:1, 2-18:1) ⇌ cardiolipin (1-18:1, 2-16:1, 3-16:0, 4-16:1) + 1-acylglycerophosphocholine (18:1)  (mitochondrial membrane)
   Genes: YPR140W
   Evidence: PMID 22345606

116. MLCL (2-16:1, 3-16:0, 4-16:1):PC (1-16:0, 2-18:1) acyltransferase, mitochondrial membrane (r_2624), EC 2.3.1.23
   monolysocardiolipin (2-16:1, 3-16:0, 4-16:1) + phosphatidylcholine (1-16:0, 2-18:1) ⇌ cardiolipin (1-18:1, 2-16:1, 3-16:0, 4-16:1) + 1-acylglycerophosphocholine (16:0)  (mitochondrial membrane)
   Genes: YPR140W
   Evidence: PMID 22345606

117. MLCL (2-16:1, 3-16:0, 4-16:1):PC (1-16:1, 2-18:1) acyltransferase, mitochondrial membrane (r_2625), EC 2.3.1.23
   monolysocardiolipin (2-16:1, 3-16:0, 4-16:1) + phosphatidylcholine (1-16:1, 2-18:1) ⇌ cardiolipin (1-18:1, 2-16:1, 3-16:0, 4-16:1) + 1-acylglycerophosphocholine (16:1)  (mitochondrial membrane)
   Genes: YPR140W
   Evidence: PMID 22345606

118. MLCL (2-16:1, 3-18:0, 4-16:1):PC (1-16:1, 2-16:1) acyltransferase, mitochondrial membrane (r_2637), EC 2.3.1.23
   monolysocardiolipin (2-16:1, 3-18:0, 4-16:1) + phosphatidylcholine (1-16:1, 2-16:1) ⇌ cardiolipin (1-16:1, 2-16:1, 3-18:0, 4-16:1) + 1-acylglycerophosphocholine (16:1)  (mitochondrial membrane)
   Genes: YPR140W
   Evidence: PMID 22345606

119. CL (1-16:1, 2-16:1, 3-18:0, 4-16:1) phospholipase (3-position), mitochondrial membrane (r_2606), EC 3.5.1.-
   H2O + cardiolipin (1-16:1, 2-16:1, 3-18:0, 4-16:1) → H+ + stearate + monolysocardiolipin (1-16:1, 2-16:1, 4-16:1)  (mitochondrial membrane)
   Genes: YGR110W
   Evidence: PMID 22345606